siroheme biosynthesis

Organism: Oryza rufipogon
Source: OrufipogonCyc enzyme list, placed on PMN pathways by enzyme name (computationally predicted pathway/genome database)

Steps:
1. S-adenosyl-L-methionine + uroporphyrinogen-III => H+ + S-adenosyl-L-homocysteine + precorrin-1 (EC 2.1.1.107; UROPORIIIMETHYLTRANSA-RXN)
   enzyme: S-adenosyl-L-methionine:uroporphyrinogen-III C-methyltransferase, encoded by ORUFI01G26410
2. S-adenosyl-L-methionine + precorrin-1 => S-adenosyl-L-homocysteine + precorrin-2 (EC 2.1.1.107; RXN-8675)
   enzyme: S-adenosyl-L-methionine:precorrin-1 C-methyltransferase, encoded by ORUFI01G26410
3. precorrin-2 + NAD+ => 2 H+ + sirohydrochlorin + NADH (EC 1.3.1.76; DIMETHUROPORDEHYDROG-RXN)
   no enzyme is linked to this step in the database
4. sirohydrochlorin + Fe2+ => 2 H+ + siroheme (EC 4.99.1.4; SIROHEME-FERROCHELAT-RXN)
   enzyme: sirohydrochlorin ferrochelatase, encoded by ORUFI02G13250

Genes (2): ORUFI01G26410, ORUFI02G13250

Identifier: PWY-5194
Pathway class: Porphyrin Compound Biosynthesis
Linked pathways: uroporphyrinogen-III -> tetrapyrrole biosynthesis I (from glutamate)
Evidence in the reference record: experimental

Summary (from the reference record of this pathway):
General background: Siroheme is an iron-containing isobacteriochlorin, a modified tetrapyrrole similar in structure to both heme and chlorophyll that was discovered in 1973 [PMID 4583265]. Siroheme is covalently coupled to an iron-sulfur cluster ([FeS]) to form an electronically integrated metallo-cofactor for delivering electrons to substrate. Siroheme biosynthesis starts by the same route as other tetrapyrroles (see tetrapyrrole biosynthesis I (from glutamate)) and branches out on the intermediate uroporphyrinogen-III. Methylation of uroporphyrinogen-III directs it toward siroheme biosynthesis (this pathway), a heme-like prosthetic group that is found in only two but indispensable plant enzymes, sulfite and nitrite reductases [PMID 9006913]. On the other side decarboxylation of uroporphyrinogen-III results in chlorophyllide a biosynthesis I (aerobic, light-dependent) [PMID 14633982] and/or heme biosynthesis II (anaerobic) [PMID 17416636]. About the pathway: For siroheme synthesis, methylation occurs at positions 2 and 7, forming dihydrosirohydrochlorin (also known as precorrin-2) [PMID 8953249] [PMID 9006913]. The enzyme that catalyzes this reaction(s), uroporphyrin III methyltransferase, requires S-adenosyl-L-methionine as a methyl donor, and has been located in the chloroplast which coincides with the localization of other tetrapyrrole biosynthetic enzymes as well as sulfite and nitrite reductase, for which siroheme constitutes a prosthetic group. For instance, through nitrate metabolism many diverse responses at the mRNA level in Arabidopsis thaliana have been demonstrated to occur that involve various enzymes of essential metabolic and signaling pathways [PMID 10948265]. In contrast to the trifunctional counterpart enzyme in bacteria the corresponding steps in plants are catalyzed by single enzymes [PMID 9006913]. The second step of the three step pathway to siroheme, the oxidation of precorrin-2 to sirohydrochlorin is catalyzed by precorrin-2 dehydrogenase, an enzyme that has not yet been characterized in plants. The final step, the chalation of ferrous iron to sirohydrochlorin forming siroheme is catalyzed by sirohydrochlorin ferrochelatase possessing an integral Fe-S center which has been discussed as indication to the close association with the metabolism of sulfur and iron [PMID 15545265].
